One subsystem of SRR22360817_bin.21 (ParkinsonLab/Chicken_microbiome), a genome-scale metabolic model of Candidatus Gallimonas intestinavium: 11 reactions and 5 genes.

1. D-Fructose-1,6-bisphosphate 1-phosphohydrolase, EC 3.1.3.11
   H2O + D-fructose-1,6-bisphosphate -> Phosphate + D-fructose-6-phosphate  (cytosol)
   Genes: k141_145609_6585_8216

2. D-fructose-1,6-bisphosphate D-glyceraldehyde-3-phosphate-lyase (glycerone-phosphate-forming), EC 4.1.2.13, 4.1.2.7
   D-fructose-1,6-bisphosphate <-> Glyceraldehyde3-phosphate + Glycerone-phosphate  (cytosol)
   Genes: k141_77390_1274_348

3. D-glyceraldehyde-3-phosphate aldose-ketose-isomerase, EC 5.3.1.1
   Glyceraldehyde3-phosphate <-> Glycerone-phosphate  (cytosol)
   Genes: k141_79354_1755_2492

4. Sedoheptulose 1,7-bisphosphate D-glyceraldehyde-3-phosphate-lyase, EC 4.1.2.13, 4.1.2.7
   Sedoheptulose 1,7-bisphosphate <-> Glycerone-phosphate + D-Erythrose4-phosphate  (cytosol)
   Genes: k141_77390_1274_348

5. D-Fructose 1-phosphate D-glyceraldehyde-3-phosphate-lyase, EC 4.1.2.13, 4.1.2.7
   D-fructose-1-phosphate <-> Glycerone-phosphate + D-Glyceraldehyde  (cytosol)
   Genes: k141_77390_1274_348

6. beta-D-fructose-1,6-bisphosphate D-glyceraldehyde-3-phosphate-lyase (glycerone-phosphate-forming), EC 4.1.2.13, 4.1.2.7
   1,6-di-O-phosphonato-beta-D-fructofuranose <-> Glyceraldehyde3-phosphate + Glycerone-phosphate  (cytosol)
   Genes: k141_77390_1274_348

7. ATP:3-phospho-D-glycerate 1-phosphotransferase, EC 2.7.2.3
   ATP + 3-Phosphoglycerate <-> ADP + 1,3-Bisphospho-D-glycerate  (cytosol)
   Genes: k141_79354_67_1086

8. D-Ribulose-5-phosphate 3-epimerase, EC 5.1.3.1
   D-Ribulose5-phosphate <-> D-Xylulose5-phosphate  (cytosol)
   Genes: k141_55713_1280_1924

9. beta-D-Fructose 1,6-bisphosphate 1-phosphohydrolase, EC 3.1.3.11
   H2O + 1,6-di-O-phosphonato-beta-D-fructofuranose -> Phosphate + 6-O-phosphonato-beta-D-fructofuranose  (cytosol)
   Genes: k141_145609_6585_8216

10. Fructose-bisphosphatase, EC 3.1.3.11
   H2O + 1,6-di-O-phosphonato-beta-D-fructofuranose -> Phosphate + D-fructose-6-phosphate  (cytosol)
   Genes: k141_145609_6585_8216

11. Ribulose Phosphate 3 Epimerase, EC 5.1.3.1
   L-ribulose-5-phosphate <-> L-Xylulose 5-phosphate  (cytosol)
   Genes: k141_55713_1280_1924

Genes: k141_145609_6585_8216, k141_79354_1755_2492, k141_77390_1274_348, k141_79354_67_1086, k141_55713_1280_1924

Subsystem: Calvin-Benson-Bassham cycle